A KEGG organism pathway
Organism: Psychrobacillus sp. AK 1817 (Prokaryotes > Bacteria > Bacilli > Psychrobacillus)
Projected from a reference pathway through KEGG orthologs, so not all of it need apply to this organism.

Reactions
  Catechol => 2-Hydroxymuconate semialdehyde. Catechol + Oxygen <=> 2-Hydroxymuconate semialdehyde (R00816, EC 1.13.11.2). Catalysed by catechol 2,3-dioxygenase: D0S48_07035.
  2-Hydroxymuconate <=> gamma-Oxalocrotonate (R03966, EC 5.3.2.6). Catalysed by 4-oxalocrotonate tautomerase: D0S48_09245.
  3-Oxoadipate => 3-Oxoadipyl-CoA. Succinyl-CoA + 3-Oxoadipate <=> Succinate + 3-Oxoadipyl-CoA (R02990, EC 2.8.3.6). Catalysed by 3-oxoadipate CoA-transferase, alpha subunit: D0S48_15640.
  3-Oxoadipyl-CoA => Succinyl-CoA + Acetyl-CoA. Succinyl-CoA + Acetyl-CoA <=> CoA + 3-Oxoadipyl-CoA (R00829, EC 2.3.1.16). Catalysed by acetyl-CoA acyltransferase: D0S48_18620.
  3-Hydroxypimeloyl-CoA => 3-Oxopimeloyl-CoA. 3-Hydroxypimeloyl-CoA + NAD+ <=> 3-Oxopimeloyl-CoA + NADH + H+ (R05305, EC 1.1.1.35). Catalysed by 3-hydroxyacyl-CoA dehydrogenase: D0S48_18615.
  3-Oxopimeloyl-CoA => Glutaryl-CoA. 3-Oxopimeloyl-CoA + CoA <=> Glutaryl-CoA + Acetyl-CoA (R05586, EC 2.3.1.16). Catalysed by acetyl-CoA acyltransferase: D0S48_18620.
  Crotonoyl-CoA => (S)-3-Hydroxybutanoyl-CoA. (S)-3-Hydroxybutanoyl-CoA <=> Crotonoyl-CoA + H2O (R03026, EC 4.2.1.17). Catalysed by enoyl-CoA hydratase: D0S48_01790; enoyl-CoA hydratase: D0S48_20190.
  (S)-3-Hydroxybutanoyl-CoA => Acetoacetyl-CoA. (S)-3-Hydroxybutanoyl-CoA + NADP+ <=> Acetoacetyl-CoA + NADPH + H+ (R01976, EC 1.1.1.157). Catalysed by 3-hydroxybutyryl-CoA dehydrogenase: D0S48_01805, D0S48_04885, D0S48_07640, D0S48_09100.
  Acetoacetyl-CoA => Acetyl-CoA. 2 Acetyl-CoA <=> CoA + Acetoacetyl-CoA (R00238, EC 2.3.1.16, 2.3.1.9). Catalysed by acetyl-CoA C-acetyltransferase: D0S48_04010, D0S48_09105, D0S48_15650; acetyl-CoA acyltransferase: D0S48_18620.
  Glutaryl-CoA => Glutaconyl-1-CoA. Glutaryl-CoA + Acceptor <=> Glutaconyl-1-CoA + Reduced acceptor (R05579, EC 1.3.99.32). Catalysed by glutaryl-CoA dehydrogenase (non-decarboxylating): D0S48_09750.
  3-Sulfocatechol => 2-Hydroxymuconate. 3-Sulfocatechol + Oxygen + H2O <=> 2-Hydroxymuconate + Sulfite (R07795, EC 1.13.11.2). Catalysed by catechol 2,3-dioxygenase: D0S48_07035.

The pathway described above: Benzoate degradation - Psychrobacillus sp. AK 1817
KEGG pathway psyh00362
Class: Metabolism > Xenobiotics biodegradation and metabolism
